Vesicle trafficking > post-Golgi trafficking > coat protein recruiting > ARF-GTPase activation > class IV ARF-GAP protein
Chenopodium quinoa, MapMan bin assignment (PLAZA 5.0)

Identifier: 22.3.2.3.4
Parent bin: Vesicle trafficking > post-Golgi trafficking > coat protein recruiting > ARF-GTPase activation

Genes assigned to this bin (2):
- AUR62036504
- LOC110700030 (probable ADP-ribosylation factor GTPase-activating protein AGD14)
